Carbohydrate-active enzymes of one genome, by CAZy family (locus or protein name [GenBank protein]).
Glycoside Hydrolases (GH) in 59 proteins; GlycosylTransferases (GT) in 48 proteins; Carbohydrate Esterases (CE) in 7 proteins; Carbohydrate-Binding Modules (CBM) in 8 proteins

GH1
  A6J81_21570 [ARC43097.1]
  A6J81_22645 [ARC43905.1]
  A6J81_17480 [ARC42362.1]
  A6J81_23905 [ARC43508.1]
GH2
  A6J81_20475 [ARC42898.1]
  A6J81_11525 (LacZ) [ARC41298.1]
GH3
  A6J81_00395 [ARC39299.1]
  A6J81_06910 [ARC40464.1]
GH4
  A6J81_02745 [ARC39723.1]
  A6J81_14925 [ARC41919.2]
GH5
  A6J81_14400 [ARC41829.1]
GH13
  A6J81_18095 [ARC42474.1]
  A6J81_01415 [ARC39489.1]
  A6J81_05150 [ARC40160.1]
  A6J81_14145 (TreC) [AVH83773.1]
GH18
  A6J81_02515 [ARC39682.1]
GH23
  A6J81_13500 [ARC41661.1]
  A6J81_23565 [ARC43447.1]
  A6J81_06255 [AVH83721.1]
  A6J81_21230 [ARC43036.2]
GH23+CBM50+CBM50
  A6J81_12290 [ARC41438.1]
GH24
  A6J81_18405 (fragment) [ARC42528.1]
  A6J81_02030 [ARC39600.1]
  A6J81_06680 [ARC40426.1]
  A6J81_05585 [ARC40237.1]
  A6J81_08620 [ARC40770.1]
GH31
  A6J81_17635 [ARC42390.1]
  A6J81_16415 [ARC42183.1]
  A6J81_13335 [ARC41631.1]
GH32
  A6J81_11725 [ARC41336.1]
  A6J81_11715 [ARC41334.1]
GH37
  A6J81_18415 (TreF) [ARC42530.1]
  A6J81_06205 (TreA) [ARC40344.1]
GH43
  A6J81_12830 [ARC41532.1]
GH63
  A6J81_20455 [ARC42894.1]
GH65
  A6J81_05115 [ARC43765.2]
GH73
  A6J81_07160 [ARC40508.1]
GH77
  A6J81_18840 [AVH83799.1]
GH88
  A6J81_09500 [ARC40931.1]
  A6J81_20870 [ARC42970.1]
GH102
  A6J81_21985 [ARC43164.1]
GH103
  A6J81_22720 [ARC43297.1]
GH105
  A6J81_01720 [ARC39542.1]
GH108
  A6J81_13365 [ARC41636.1]
GH127
  A6J81_18020 [ARC42461.1]
  A6J81_24650 [ARC43633.1]
GH154
  A6J81_20860 [ARC42968.1]
  A6J81_09510 [ARC40933.1]
GH186
  A6J81_07400 (MdoG) [ARC40553.2]
  A6J81_04740 (MdoD) [ARC40086.1]
GHnc
  A6J81_18105 [ARC42475.1]
  A6J81_17385 [ARC42344.1]
  A6J81_07070 [ARC40492.1]
GT2
  A6J81_23040 [ARC43352.1]
  A6J81_00770 [ARC39364.1]
  A6J81_07395 [ARC40552.1]
  A6J81_00875 [ARC39384.1]
  A6J81_24930 [ARC43685.1]
  A6J81_21720 (fragment) [ARC43121.1]
  A6J81_00790 [ARC39368.1]
  A6J81_17865 [ARC42433.1]
GT2+GT25
  A6J81_12075 [ARC41397.1]
GT4
  A6J81_17820 [ARC42425.1]
  A6J81_17800 [ARC42421.1]
  A6J81_00845 [ARC39379.1]
  A6J81_00815 [ARC39373.1]
  A6J81_23045 [ARC43353.1]
  A6J81_23050 [ARC43354.1]
  A6J81_21675 [AVH83806.1]
  A6J81_00890 [ARC39387.2]
GT4+GT2
  A6J81_00895 [ARC39388.1]
GT5
  A6J81_18800 [ARC42601.1]
GT8
  A6J81_17810 [ARC42423.1]
  A6J81_17815 [ARC42424.1]
GT9
  A6J81_17835 [ARC42427.1]
  A6J81_17795 [ARC42420.1]
  A6J81_17830 [ARC42426.1]
GT19
  A6J81_12440 [ARC41461.1]
GT20
  A6J81_01620 [ARC39525.1]
GT26
  A6J81_16810 [ARC42247.1]
GT28
  A6J81_12930 [ARC41552.1]
GT30
  A6J81_17790 [ARC42419.1]
GT35
  A6J81_18835 [ARC42606.1]
  A6J81_18805 [ARC42602.1]
  A6J81_08800 [ARC40802.1]
GT51
  A6J81_23760 [ARC43482.1]
  A6J81_19820 [ARC42778.1]
  A6J81_12635 [ARC41496.1]
  A6J81_18935 [ARC42624.2]
GT56
  A6J81_16820 [ARC42249.1]
GT80
  A6J81_12085 [ARC41398.1]
GT83
  A6J81_24915 [ARC43682.1]
GT84+GH189+GH94
  A6J81_02220 [AVH83695.1]
GT119
  A6J81_12935 [ARC41553.1]
  A6J81_09905 [ARC40999.1]
GT120
  A6J81_16815 [ARC42248.1]
GT121
  A6J81_17825 [ARC43861.1]
GTnc
  A6J81_00905 (fragment) [ARC39390.1]
  A6J81_00780 [ARC39366.1]
CE4+GH153
  A6J81_21715 (PgaB) [ARC43120.1]
CE8
  A6J81_09160 [ARC40869.1]
CE9
  A6J81_09730 [ARC40974.1]
  A6J81_23105 (fragment) [ARC43364.1]
  A6J81_20215 [ARC42851.1]
  A6J81_15975 [ARC42100.1]
CE11
  A6J81_12900 [ARC41546.1]
CBM34+GH13
  A6J81_11250 [ARC41248.1]
CBM48+GH13
  A6J81_18785 [ARC42599.1]
  A6J81_18790 [AVH83797.1]
CBM50
  A6J81_22920 [ARC43330.1]
  A6J81_01815 [ARC39560.1]
  A6J81_22275 (NlpD) [ARC43217.1]
  A6J81_21645 [ARC43892.1]

This is Citrobacter braakii FDAARGOS_253.